Organism: Homo sapiens
Evidence: text mining, prediction, high-throughput screens or automatic expansion of pathway diagrams; not curated as such by hand

Text-mined or predicted regulation:
1. HES1 (Transcription factor HES-1) induces transcription of [this gene product] [ExTRI; PMID 21744064]
2. PBX3 (Pre-B-cell leukemia transcription factor 3) induces transcription of [this gene product] [ExTRI; PMID 15466398]
3. PRDM13 (PR domain zinc finger protein 13) induces transcription of [this gene product] [ExTRI; PMID 23639443]
4. PTF1A (Pancreas transcription factor 1 subunit alpha) induces transcription of [this gene product] [ExTRI; PMID 23639443]
5. SPI1 (Transcription factor PU.1) induces transcription of [this gene product] [ExTRI; PMID 17308084]
6. Transcription factors without a cited paper, each regulates transcription of [this gene product]: CTCF, E2F1, PRDM14, STAT1 [PAZAR, DoRothEA confidence D]; MBD2, PCGF2 [ReMap, DoRothEA confidence D]; SUZ12 [ENCODE-proximal]

Target: TLX3
Identifier: O43711
Protein name: T-cell leukemia homeobox protein 3